Organism: Erigeron canadensis
Source: MapMan bin assignment (PLAZA 5.0)

Genes assigned to this bin (1):
- ECA238G1915

MapMan bin: Protein biosynthesis > ribosome biogenesis > small ribosomal subunit (SSU) > SSU processome > pre-40S ribosomal subunit nuclear assembly > assembly factor (RRP5)
Identifier: 17.1.3.2.1.9
Parent bin: Protein biosynthesis > ribosome biogenesis > small ribosomal subunit (SSU) > SSU processome > pre-40S ribosomal subunit nuclear assembly
